Cellular respiration > oxidative phosphorylation > cytochrome c oxidase complex > accessory assembly components
Sorghum bicolor, MapMan bin assignment (PLAZA 5.0)

Identifier: 2.4.5.2
Parent bin: Cellular respiration > oxidative phosphorylation > cytochrome c oxidase complex
Child terms with annotated genes: Cellular respiration > oxidative phosphorylation > cytochrome c oxidase complex > accessory assembly components > component COX11 (1); Cellular respiration > oxidative phosphorylation > cytochrome c oxidase complex > accessory assembly components > component COX15 (1); Cellular respiration > oxidative phosphorylation > cytochrome c oxidase complex > accessory assembly components > component COX16 (1); Cellular respiration > oxidative phosphorylation > cytochrome c oxidase complex > accessory assembly components > component COX17 (2); Cellular respiration > oxidative phosphorylation > cytochrome c oxidase complex > accessory assembly components > membrane insertase component COX18/Oxa1 (2); Cellular respiration > oxidative phosphorylation > cytochrome c oxidase complex > accessory assembly components > component COX19 (2); Cellular respiration > oxidative phosphorylation > cytochrome c oxidase complex > accessory assembly components > component SURF1 (1); Cellular respiration > oxidative phosphorylation > cytochrome c oxidase complex > accessory assembly components > metallochaperone component HCC/SCO1 (2)

Cellular respiration > oxidative phosphorylation > cytochrome c oxidase complex > accessory assembly components > component COX11 (1):
- LOC8060000 (cytochrome c oxidase assembly protein COX11, mitochondrial)

Cellular respiration > oxidative phosphorylation > cytochrome c oxidase complex > accessory assembly components > component COX15 (1):
- LOC8055225 (cytochrome c oxidase assembly protein COX15)

Cellular respiration > oxidative phosphorylation > cytochrome c oxidase complex > accessory assembly components > component COX16 (1):
- LOC8081440 (uncharacterized LOC8081440)

Cellular respiration > oxidative phosphorylation > cytochrome c oxidase complex > accessory assembly components > component COX17 (2):
LOC110434610 Sobic.002G204100

Cellular respiration > oxidative phosphorylation > cytochrome c oxidase complex > accessory assembly components > membrane insertase component COX18/Oxa1 (2):
LOC8063188, LOC8077999

Cellular respiration > oxidative phosphorylation > cytochrome c oxidase complex > accessory assembly components > component COX19 (2):
- LOC8061444 (cytochrome c oxidase assembly protein COX19)
- LOC8074580 (cytochrome c oxidase assembly protein COX19)

Cellular respiration > oxidative phosphorylation > cytochrome c oxidase complex > accessory assembly components > component SURF1 (1):
LOC8081877

Cellular respiration > oxidative phosphorylation > cytochrome c oxidase complex > accessory assembly components > metallochaperone component HCC/SCO1 (2):
- LOC8074665 (protein SCO1 homolog 1, mitochondrial)
- LOC8065373 (protein SCO1 homolog 2, mitochondrial)
